Protein homeostasis > proteolysis > serine-type peptidase activities > S9-class plastidial glutamyl peptidase (CGEP)
Physcomitrium patens, MapMan bin assignment (PLAZA 5.0)

Identifier: 19.4.2.10
Parent bin: Protein homeostasis > proteolysis > serine-type peptidase activities

Genes assigned to this bin (3):
- LOC112276044 (putative glutamyl endopeptidase, chloroplastic)
- LOC112277116 (putative glutamyl endopeptidase, chloroplastic)
- LOC112283985 (putative glutamyl endopeptidase, chloroplastic)
